EMBL GEMs Paenibacillus rhizosphaerae FSL R5 0378: Glyoxylate Metabolism
Organism: Paenibacillus rhizosphaerae FSL R5 0378
3 reactions and 3 genes.
The model file names no subsystems; reactions are grouped by the subsystem or pathway that their identifiers have in BiGG, VMH, KEGG or MetaCyc, so a group may be only a fragment of its pathway.

reaction | equation | compartment | EC | gene rule | PMID
Glycerate kinase | ATP + (R)-Glycerate -> 3-Phospho-D-glycerate + ADP + H+ | cytosol | 2.7.1.31 | WP_076169722.1 | -
Glycolate dehydrogenase (NAD) | Glyoxylate + H+ + NADH -> Glycolate + NAD+ | cytosol | 1.1.1.79 | WP_076173445.1 or WP_076175044.1 | -
Glycolate dehydrogenase (NADP) | Glyoxylate + H+ + NADPH -> Glycolate + NADP+ | cytosol | 1.1.1.79 | WP_076175044.1 | -